Galactose metabolism in Clostridium thermosuccinogenes

Class: Carbohydrate metabolism. Proteins placed by automatic annotation (unreviewed entries).

Member: galactokinase (EC 2.7.1.6). Genes: galK (CDQ84_16630, A0A2K2FA71)
  alpha-D-galactose + ATP = alpha-D-galactose 1-phosphate + ADP + H(+) [RHEA:13553]
Member: UDP-glucose--hexose-1-phosphate uridylyltransferase (EC 2.7.7.12). Genes: galT (CDQ84_16635, A0A2K2F8B4)
  alpha-D-galactose 1-phosphate + UDP-alpha-D-glucose = alpha-D-glucose 1-phosphate + UDP-alpha-D-galactose [RHEA:13989]
Member: UDP-glucose 4-epimerase (EC 5.1.3.2). Genes: galE (CDQ84_10750, A0A2K2FDA4)
  UDP-alpha-D-glucose = UDP-alpha-D-galactose [RHEA:22168]
